A KEGG organism pathway
Organism: Leguminivora glycinivorella (soybean pod borer) (Eukaryotes > Animals > Insects > Lepidoptera)
Genes are placed on KEGG's reference pathway by orthology. The organism may not use every step.

Reaction sequence 1
(1) Palmitoyl-CoA => trans-Hexadec-2-enoyl-CoA. Palmitoyl-CoA + FAD <=> trans-Hexadec-2-enoyl-CoA + FADH2 (R01279, EC 1.3.3.6, 1.3.8.7, 1.3.8.9). Catalysed by acyl-CoA oxidase: 125225146, 125225147, 125225335, 125225592, Acox3 (125227872), 125228263; acyl-CoA dehydrogenase: Mcad (125240418); very long chain acyl-CoA dehydrogenase: Acadvl (125225688).
(2) trans-Hexadec-2-enoyl-CoA <=> (S)-3-Hydroxyhexadecanoyl-CoA. (S)-3-Hydroxyhexadecanoyl-CoA <=> trans-Hexadec-2-enoyl-CoA + H2O (R04738, EC 4.2.1.17). Catalysed by enoyl-CoA hydratase: Echs1 (125233232); enoyl-CoA hydratase / long-chain 3-hydroxyacyl-CoA dehydrogenase: Mtpalpha (125227314).
(3) (S)-3-Hydroxyhexadecanoyl-CoA <=> 3-Oxopalmitoyl-CoA. (S)-3-Hydroxyhexadecanoyl-CoA + NAD+ <=> 3-Oxopalmitoyl-CoA + NADH + H+ (R04737, EC 1.1.1.211, 1.1.1.35). Catalysed by 3-hydroxyacyl-CoA dehydrogenase: 3HCD (125231118), 125231119; enoyl-CoA hydratase / long-chain 3-hydroxyacyl-CoA dehydrogenase: Mtpalpha.
(4) 3-Oxopalmitoyl-CoA <=> Tetradecanoyl-CoA + Acetyl-CoA. Tetradecanoyl-CoA + Acetyl-CoA <=> CoA + 3-Oxopalmitoyl-CoA (R03991, EC 2.3.1.16). Catalysed by acetyl-CoA acyltransferase 2: 125234432, yip2 (125234615), 125234855; acetyl-CoA acyltransferase: Mtpbeta (125237710).
(5) Tetradecanoyl-CoA => trans-Tetradec-2-enoyl-CoA. Tetradecanoyl-CoA + FAD <=> trans-Tetradec-2-enoyl-CoA + FADH2 (R03990, EC 1.3.3.6, 1.3.8.7, 1.3.8.9). Catalysed by acyl-CoA oxidase: 125225146, 125225147, 125225335, 125225592, Acox3, 125228263; acyl-CoA dehydrogenase: Mcad; very long chain acyl-CoA dehydrogenase: Acadvl.
(6) trans-Tetradec-2-enoyl-CoA <=> (S)-3-Hydroxytetradecanoyl-CoA. (S)-3-Hydroxytetradecanoyl-CoA <=> trans-Tetradec-2-enoyl-CoA + H2O (R04740, EC 4.2.1.17). Catalysed by enoyl-CoA hydratase: Echs1; enoyl-CoA hydratase / long-chain 3-hydroxyacyl-CoA dehydrogenase: Mtpalpha.
(7) (S)-3-Hydroxytetradecanoyl-CoA <=> 3-Oxotetradecanoyl-CoA. (S)-3-Hydroxytetradecanoyl-CoA + NAD+ <=> 3-Oxotetradecanoyl-CoA + NADH (R04739, EC 1.1.1.211, 1.1.1.35). Catalysed by 3-hydroxyacyl-CoA dehydrogenase: 3HCD, 125231119; enoyl-CoA hydratase / long-chain 3-hydroxyacyl-CoA dehydrogenase: Mtpalpha.
(8) 3-Oxotetradecanoyl-CoA <=> Lauroyl-CoA + Acetyl-CoA. Lauroyl-CoA + Acetyl-CoA <=> CoA + 3-Oxotetradecanoyl-CoA (R03858, EC 2.3.1.16). Catalysed by acetyl-CoA acyltransferase 2: 125234432, yip2, 125234855; acetyl-CoA acyltransferase: Mtpbeta.
(9) Lauroyl-CoA => 2-trans-Dodecenoyl-CoA. Lauroyl-CoA + FAD <=> 2-trans-Dodecenoyl-CoA + FADH2 (R03857, EC 1.3.3.6, 1.3.8.7). Catalysed by acyl-CoA oxidase: 125225146, 125225147, 125225335, 125225592, Acox3, 125228263; acyl-CoA dehydrogenase: Mcad.
(10) 2-trans-Dodecenoyl-CoA <=> (S)-3-Hydroxydodecanoyl-CoA. (S)-3-Hydroxydodecanoyl-CoA <=> 2-trans-Dodecenoyl-CoA + H2O (R04170, EC 4.2.1.17). Catalysed by enoyl-CoA hydratase: Echs1; enoyl-CoA hydratase / long-chain 3-hydroxyacyl-CoA dehydrogenase: Mtpalpha.
(11) (S)-3-Hydroxydodecanoyl-CoA <=> 3-Oxododecanoyl-CoA. (S)-3-Hydroxydodecanoyl-CoA + NAD+ <=> 3-Oxododecanoyl-CoA + NADH + H+ (R04741, EC 1.1.1.211, 1.1.1.35). Catalysed by 3-hydroxyacyl-CoA dehydrogenase: 3HCD, 125231119; enoyl-CoA hydratase / long-chain 3-hydroxyacyl-CoA dehydrogenase: Mtpalpha.
(12) 3-Oxododecanoyl-CoA <=> Decanoyl-CoA + Acetyl-CoA. Decanoyl-CoA + Acetyl-CoA <=> CoA + 3-Oxododecanoyl-CoA (R04742, EC 2.3.1.16). Catalysed by acetyl-CoA acyltransferase 2: 125234432, yip2, 125234855; acetyl-CoA acyltransferase: Mtpbeta.
(13) Decanoyl-CoA => trans-Dec-2-enoyl-CoA. Decanoyl-CoA + FAD <=> trans-Dec-2-enoyl-CoA + FADH2 (R04754, EC 1.3.3.6, 1.3.8.7). Catalysed by acyl-CoA oxidase: 125225146, 125225147, 125225335, 125225592, Acox3, 125228263; acyl-CoA dehydrogenase: Mcad.
(14) trans-Dec-2-enoyl-CoA <=> (S)-Hydroxydecanoyl-CoA. (S)-Hydroxydecanoyl-CoA <=> trans-Dec-2-enoyl-CoA + H2O (R04744, EC 4.2.1.17). Catalysed by enoyl-CoA hydratase: Echs1; enoyl-CoA hydratase / long-chain 3-hydroxyacyl-CoA dehydrogenase: Mtpalpha.
(15) (S)-Hydroxydecanoyl-CoA <=> 3-Oxodecanoyl-CoA. (S)-Hydroxydecanoyl-CoA + NAD+ <=> 3-Oxodecanoyl-CoA + NADH + H+ (R04743, EC 1.1.1.211, 1.1.1.35). Catalysed by 3-hydroxyacyl-CoA dehydrogenase: 3HCD, 125231119; enoyl-CoA hydratase / long-chain 3-hydroxyacyl-CoA dehydrogenase: Mtpalpha.
(16) 3-Oxodecanoyl-CoA <=> Octanoyl-CoA + Acetyl-CoA. Octanoyl-CoA + Acetyl-CoA <=> CoA + 3-Oxodecanoyl-CoA (R03778, EC 2.3.1.16). Catalysed by acetyl-CoA acyltransferase 2: 125234432, yip2, 125234855; acetyl-CoA acyltransferase: Mtpbeta.
(17) Octanoyl-CoA => trans-Oct-2-enoyl-CoA. Octanoyl-CoA + FAD <=> trans-Oct-2-enoyl-CoA + FADH2 (R03777, EC 1.3.3.6, 1.3.8.7). Catalysed by acyl-CoA oxidase: 125225146, 125225147, 125225335, 125225592, Acox3, 125228263; acyl-CoA dehydrogenase: Mcad.
(18) trans-Oct-2-enoyl-CoA <=> (S)-3-Hydroxyoctanoyl-CoA. (S)-3-Hydroxyoctanoyl-CoA <=> trans-Oct-2-enoyl-CoA + H2O (R04746, EC 4.2.1.17). Catalysed by enoyl-CoA hydratase: Echs1; enoyl-CoA hydratase / long-chain 3-hydroxyacyl-CoA dehydrogenase: Mtpalpha.
(19) (S)-3-Hydroxyoctanoyl-CoA <=> 3-Oxooctanoyl-CoA. (S)-3-Hydroxyoctanoyl-CoA + NAD+ <=> 3-Oxooctanoyl-CoA + NADH + H+ (R04745, EC 1.1.1.211, 1.1.1.35). Catalysed by 3-hydroxyacyl-CoA dehydrogenase: 3HCD, 125231119; enoyl-CoA hydratase / long-chain 3-hydroxyacyl-CoA dehydrogenase: Mtpalpha.
(20) 3-Oxooctanoyl-CoA <=> Hexanoyl-CoA + Acetyl-CoA. Hexanoyl-CoA + Acetyl-CoA <=> CoA + 3-Oxooctanoyl-CoA (R04747, EC 2.3.1.16). Catalysed by acetyl-CoA acyltransferase 2: 125234432, yip2, 125234855; acetyl-CoA acyltransferase: Mtpbeta.
(21) Hexanoyl-CoA => trans-Hex-2-enoyl-CoA. Hexanoyl-CoA + FAD <=> trans-Hex-2-enoyl-CoA + FADH2 (R04751, EC 1.3.3.6, 1.3.8.1, 1.3.8.5, 1.3.8.7). Catalysed by acyl-CoA oxidase: 125225146, 125225147, 125225335, 125225592, Acox3, 125228263; butyryl-CoA dehydrogenase: Arc42 (125236283); acyl-CoA dehydrogenase: Mcad; short-chain 2-methylacyl-CoA dehydrogenase: Acade (125229476).
(22) trans-Hex-2-enoyl-CoA <=> (S)-Hydroxyhexanoyl-CoA. (S)-Hydroxyhexanoyl-CoA <=> trans-Hex-2-enoyl-CoA + H2O (R04749, EC 4.2.1.17). Catalysed by enoyl-CoA hydratase: Echs1; enoyl-CoA hydratase / long-chain 3-hydroxyacyl-CoA dehydrogenase: Mtpalpha.
(23) (S)-Hydroxyhexanoyl-CoA <=> 3-Oxohexanoyl-CoA. (S)-Hydroxyhexanoyl-CoA + NAD+ <=> 3-Oxohexanoyl-CoA + NADH + H+ (R04748, EC 1.1.1.211, 1.1.1.35). Catalysed by 3-hydroxyacyl-CoA dehydrogenase: 3HCD, 125231119; enoyl-CoA hydratase / long-chain 3-hydroxyacyl-CoA dehydrogenase: Mtpalpha.
(24) 3-Oxohexanoyl-CoA <=> Butanoyl-CoA + Acetyl-CoA. Acetyl-CoA + Butanoyl-CoA <=> CoA + 3-Oxohexanoyl-CoA (R01177, EC 2.3.1.16, 2.3.1.9). Catalysed by acetyl-CoA C-acetyltransferase: 125229736, Acat1 (125229750); acetyl-CoA acyltransferase 2: 125234432, yip2, 125234855; acetyl-CoA acyltransferase: Mtpbeta.
(25) Butanoyl-CoA => Crotonoyl-CoA. Butanoyl-CoA + FAD <=> FADH2 + Crotonoyl-CoA (R01175, EC 1.3.3.6, 1.3.8.1, 1.3.8.7). Catalysed by acyl-CoA oxidase: 125225146, 125225147, 125225335, 125225592, Acox3, 125228263; butyryl-CoA dehydrogenase: Arc42; acyl-CoA dehydrogenase: Mcad; short-chain 2-methylacyl-CoA dehydrogenase: Acade.
(26) Crotonoyl-CoA <=> (S)-3-Hydroxybutanoyl-CoA. (S)-3-Hydroxybutanoyl-CoA <=> Crotonoyl-CoA + H2O (R03026, EC 4.2.1.17). Catalysed by enoyl-CoA hydratase: Echs1; enoyl-CoA hydratase / long-chain 3-hydroxyacyl-CoA dehydrogenase: Mtpalpha.
(27) (S)-3-Hydroxybutanoyl-CoA <=> Acetoacetyl-CoA. (S)-3-Hydroxybutanoyl-CoA + NAD+ <=> Acetoacetyl-CoA + NADH + H+ (R01975, EC 1.1.1.35). Catalysed by 3-hydroxyacyl-CoA dehydrogenase: 3HCD, 125231119.
(28) Acetoacetyl-CoA <=> Acetyl-CoA. 2 Acetyl-CoA <=> CoA + Acetoacetyl-CoA (R00238, EC 2.3.1.16, 2.3.1.9). Catalysed by acetyl-CoA C-acetyltransferase: 125229736, Acat1; acetyl-CoA acyltransferase 2: 125234432, yip2, 125234855; acetyl-CoA acyltransferase: Mtpbeta.

Further reactions
Hexadecanoic acid <=> Palmitoyl-CoA. ATP + Hexadecanoic acid + CoA <=> AMP + Palmitoyl-CoA + Diphosphate (R01280, EC 6.2.1.3). Catalysed by long-chain-fatty-acid---CoA ligase: Acsl (125227247), 125230837; long-chain-fatty-acid---CoA ligase: 125225578.
L-Palmitoylcarnitine => Palmitoyl-CoA. Palmitoyl-CoA + L-Carnitine <=> CoA + L-Palmitoylcarnitine (R01923, EC 2.3.1.21). Catalysed by carnitine O-palmitoyltransferase 1, liver isoform: whd (125241133); carnitine O-palmitoyltransferase 2: CPT2 (125226284).
Glutaryl-CoA => Crotonoyl-CoA. Glutaryl-CoA + FAD <=> FADH2 + Crotonoyl-CoA + CO2 (R02487, EC 1.3.8.6). Catalysed by glutaryl-CoA dehydrogenase: 125230226.
cis,cis-3,6-Dodecadienoyl-CoA <=> trans,cis-Lauro-2,6-dienoyl-CoA (R04756, EC 5.3.3.8). Catalysed by Delta3-Delta2-enoyl-CoA isomerase: 125231735, 125231935; Delta3-Delta2-enoyl-CoA isomerase: Dci (125232202).
Primary alcohol <=> Aldehyde. Primary alcohol + NAD+ <=> Aldehyde + NADH + H+ (R00623, EC 1.1.1.1). Catalysed by S-(hydroxymethyl)glutathione dehydrogenase / alcohol dehydrogenase: Fdh (125231699).
Aldehyde <=> Fatty acid. Aldehyde + NAD+ + H2O <=> Fatty acid + NADH + H+ (R00631, EC 1.2.1.3). Catalysed by aldehyde dehydrogenase (NAD+): 125224705, 125227150, 125227303, Aldh (125234147), Aldh-III (125234534), 125242674, 125242731; aldehyde dehydrogenase family 7 member A1: Aldh7A1 (125228355).

Name of this pathway: Fatty acid degradation - Leguminivora glycinivorella (soybean pod borer)
KEGG pathway lgly00071
Class: Metabolism > Lipid metabolism

Modules complete in this genome
beta-Oxidation, acyl-CoA synthesis (M00086)
beta-Oxidation (M00087)
